Oxidative phosphorylation - Cyanobacterium endosymbiont of Rhopalodia gibberula
KEGG pathway cer00190
Organism: Cyanobacterium endosymbiont of Rhopalodia gibberula (Prokaryotes > Bacteria > Cyanobacteriota > unclassified Cyanobacteria)
Projected from a reference pathway through KEGG orthologs, so not all of it need apply to this organism.
Class: Metabolism > Energy metabolism

Reactions:
* Ubiquinone + NADH + H+ => Ubiquinol + NAD+. Ubiquinone + NADH + H+ + 4 H+ <=> Ubiquinol + NAD+ + 4 H+ (R11945, EC 7.1.1.2). Catalysed by NAD(P)H-quinone oxidoreductase subunit 1: ndhA (RGRSB_1606); NAD(P)H-quinone oxidoreductase subunit 2: ndhB (RGRSB_1737); NAD(P)H-quinone oxidoreductase subunit 3: ndhC (RGRSB_1569); NAD(P)H-quinone oxidoreductase subunit 4: ndhD1 (RGRSB_0082), ndhD2 (RGRSB_1396); NAD(P)H-quinone oxidoreductase subunit 4L: ndhE (RGRSB_1603); NAD(P)H-quinone oxidoreductase subunit 5: ndhF1 (RGRSB_0093), ndhF2 (RGRSB_1395); NAD(P)H-quinone oxidoreductase subunit 6: ndhG (RGRSB_1604); NAD(P)H-quinone oxidoreductase subunit H: ndhH (RGRSB_0974); NAD(P)H-quinone oxidoreductase subunit I: ndhI (RGRSB_1605); NAD(P)H-quinone oxidoreductase subunit J: ndhJ (RGRSB_1567); NAD(P)H-quinone oxidoreductase subunit K: ndhK (RGRSB_1568); NAD(P)H-quinone oxidoreductase subunit L: ndhL (RGRSB_1895); NAD(P)H-quinone oxidoreductase subunit M: ndhO (RGRSB_1425); NAD(P)H-quinone oxidoreductase subunit N: ndhN (RGRSB_0244).

Other genes on the map:
* RGRSB_1819: FAD-dependent pyridine nucleotide-disulfide oxidoreductase [K03885; EC 1.6.5.9]
* ctaB (RGRSB_1245): protoheme IX farnesyltransferase [K02257; EC 2.5.1.141]
* coxC2 (RGRSB_1814): cytochrome c oxidase subunit III [K02276; EC 7.1.1.9]
* coxC1 (RGRSB_1405): cytochrome c oxidase subunit III [K02276; EC 7.1.1.9]
* coxA2 (RGRSB_1815): cytochrome c oxidase subunit I [K02274; EC 7.1.1.9]
* coxA1 (RGRSB_1404): cytochrome c oxidase subunit I [K02274; EC 7.1.1.9]
* coxB2 (RGRSB_1816): cytochrome c oxidase subunit II [K02275; EC 7.1.1.9]
* coxB1 (RGRSB_1403): cytochrome c oxidase subunit II [K02275; EC 7.1.1.9]
* RGRSB_1246: putative cytochrome oxidase assembly [K02259; EC 1.17.99.9]
* atpA (RGRSB_0422): F0F1 ATP synthase subunit alpha [K02111; EC 7.1.2.2, 7.2.2.1]
* atpB (RGRSB_0006): F0F1 ATP synthase subunit beta [K02112; EC 7.1.2.2, 7.2.2.1]
* atpC1 (RGRSB_0423): F0F1 ATP synthase subunit gamma [K02115]
* atpD (RGRSB_0421): F0F1 ATP synthase subunit delta [K02113]
* atpC (RGRSB_0005): F0F1 ATP synthase subunit epsilon [K02114]
* atpI (RGRSB_0417): F0F1 ATP synthase subunit A [K02108]
* atpG (RGRSB_0419): F0F1 ATP synthase subunit B' [K02109]
* atpF (RGRSB_0420): F0F1 ATP synthase subunit B [K02109]
* atpH (RGRSB_0418): F0F1 ATP synthase subunit C [K02110]
* ppa (RGRSB_1426): inorganic pyrophosphatase [K01507; EC 3.6.1.1]
* ppk (RGRSB_0216): polyphosphate kinase [K00937; EC 2.7.4.1]

Modules complete in this genome:
* NAD(P)H:quinone oxidoreductase, chloroplasts and cyanobacteria (M00145)
* Cytochrome c oxidase, prokaryotes (M00155)
* F-type ATPase, prokaryotes and chloroplasts (M00157)
